Organism: Symmachiella dynata Mal52, genome GCF_007747995.1 (Planctomycetota); 1 of 7 orthologous groups of one pathway present.

- DotG, Type IVB secretion/DNA transfer system protein DotG/IcmE, contains pentapeptide repeats (COG1357): Mal52_RS14640 (WP_145376940.1, 871 aa), Mal52_RS24230 (WP_197534438.1, 458 aa)
Not found in this genome: DotC (COG6034), DotD (COG6035), DotE (COG6036), DotF (COG6037), DotH (COG6038), DotN (COG6039)

Pathway or system: Type IVB secretion/DNA transfer system.
